Isopentenyl diphosphate biosynthesis via mevalonate pathway in Stercorarius parasiticus

Class: Isoprenoid biosynthesis. Proteins placed by automatic annotation (unreviewed entries).

Sub-pathway: isopentenyl diphosphate from (R)-mevalonate
Step 1 of 3: mevalonate kinase (EC 2.7.1.36). Genes: Mvk (STEPAR_R01919, A0A7K9F5U6)
  (R)-mevalonate + ATP = (R)-5-phosphomevalonate + ADP + H(+) [RHEA:17065]

Not placed at a step:
Other members. Genes: Pmvk (STEPAR_R05806, A0A7K9FND4)
